A KEGG organism pathway
Organism: Pendulispora albinea (Prokaryotes > Bacteria > Myxococcota > Pendulispora)
The steps and any description are KEGG's general ones. This genome's genes are matched to them by orthology.
Only part of this genome's gene assignments is listed here.

Reactions:
* D-Xylulose <=> D-Xylulose 5-phosphate. ATP + D-Xylulose <=> ADP + D-Xylulose 5-phosphate (R01639, EC 2.7.1.17). Catalysed by xylulokinase: xylB (LZC94_29225).
* D-Glucuronate <=> D-Fructuronate (R01482, EC 5.3.1.12). Catalysed by glucuronate isomerase: uxaC (LZC94_17110).
* D-Galacturonate <=> D-Tagaturonate (R01983, EC 5.3.1.12). Catalysed by glucuronate isomerase: uxaC.
* D-Xylose <=> D-Xylulose (R01432, EC 5.3.1.5). Catalysed by xylose isomerase: xylA (LZC94_29220).
* 2-Dehydro-3-deoxy-D-gluconate <=> (4S)-4,6-Dihydroxy-2,5-dioxohexanoate. 2-Dehydro-3-deoxy-D-gluconate + NAD+ <=> (4S)-4,6-Dihydroxy-2,5-dioxohexanoate + NADH + H+ (R01542, EC 1.1.1.127). Catalysed by 2-dehydro-3-deoxy-D-gluconate 5-dehydrogenase: kduD (LZC94_41510).
* D-Ribulose 5-phosphate <=> D-Xylulose 5-phosphate (R01529, EC 5.1.3.1). Catalysed by ribulose-phosphate 3-epimerase: rpe (LZC94_43585).

Name of this pathway: Pentose and glucuronate interconversions - Pendulispora albinea
KEGG pathway palj00040
Class: Metabolism > Carbohydrate metabolism
